Pathway: Novobiocin biosynthesis - Aggregatibacter actinomycetemcomitans D11S-1
KEGG pathway aat00401
Organism: Aggregatibacter actinomycetemcomitans D11S-1 (Prokaryotes > Bacteria > other Gammaproteobacteria > Aggregatibacter)
The steps and any description are KEGG's general ones. This genome's genes are matched to them by orthology.
Class: Metabolism > Biosynthesis of other secondary metabolites

[Reactions]
  L-Tyrosine <=> 3-(4-Hydroxyphenyl)pyruvate. L-Tyrosine + 2-Oxoglutarate <=> 3-(4-Hydroxyphenyl)pyruvate + L-Glutamate (R00734, EC 2.6.1.1, 2.6.1.9). Catalysed by aspartate aminotransferase: D11S_1340; histidinol-phosphate aminotransferase: D11S_1792, D11S_1804.
  Prephenate => 3-(4-Hydroxyphenyl)pyruvate. Prephenate + NAD+ <=> 3-(4-Hydroxyphenyl)pyruvate + CO2 + NADH + H+ (R01728, EC 1.3.1.12). Catalysed by chorismate mutase / prephenate dehydrogenase: D11S_1242.
